Riboflavin metabolism - Lacinutrix venerupis
KEGG pathway lvn00740
Organism: Lacinutrix venerupis (Prokaryotes > Bacteria > Bacteroidota > Lacinutrix)
Projected from a reference pathway through KEGG orthologs, so not all of it need apply to this organism.
Class: Metabolism > Metabolism of cofactors and vitamins

Riboflavin biosynthesis, plants and bacteria, GTP => riboflavin/FMN/FAD (module M00125, partly present):
1) GTP => 2,5-Diamino-6-(5-phospho-D-ribosylamino)pyrimidin-4(3H)-one. GTP + 4 H2O <=> Formate + 2,5-Diamino-6-(5-phospho-D-ribosylamino)pyrimidin-4(3H)-one + 2 Orthophosphate (R00425, EC 3.5.4.25). Catalysed by 3,4-dihydroxy 2-butanone 4-phosphate synthase / GTP cyclohydrolase II: BWR22_09205.
2) 2,5-Diamino-6-(5-phospho-D-ribosylamino)pyrimidin-4(3H)-one => 5-Amino-6-(5'-phosphoribosylamino)uracil. 2,5-Diamino-6-(5-phospho-D-ribosylamino)pyrimidin-4(3H)-one + H2O <=> 5-Amino-6-(5'-phosphoribosylamino)uracil + Ammonia (R03459, EC 3.5.4.26). Catalysed by diaminohydroxyphosphoribosylaminopyrimidine deaminase / 5-amino-6-(5-phosphoribosylamino)uracil reductase: BWR22_10155.
3) 5-Amino-6-(5'-phosphoribosylamino)uracil => 5-Amino-6-(5'-phospho-D-ribitylamino)uracil. 5-Amino-6-(5'-phospho-D-ribitylamino)uracil + NADP+ <=> 5-Amino-6-(5'-phosphoribosylamino)uracil + NADPH + H+ (R03458, EC 1.1.1.193). Catalysed by diaminohydroxyphosphoribosylaminopyrimidine deaminase / 5-amino-6-(5-phosphoribosylamino)uracil reductase: BWR22_10155.
4) 5-Amino-6-(5'-phospho-D-ribitylamino)uracil => 5-Amino-6-(1-D-ribitylamino)uracil. Reaction R07280. No gene is listed for this step.
5) New starting compound: D-Ribulose 5-phosphate => L-3,4-Dihydroxybutan-2-one 4-phosphate. D-Ribulose 5-phosphate <=> L-3,4-Dihydroxybutan-2-one 4-phosphate + Formate (R07281, EC 4.1.99.12). Catalysed by 3,4-dihydroxy 2-butanone 4-phosphate synthase / GTP cyclohydrolase II: BWR22_09205.
6) 5-Amino-6-(1-D-ribitylamino)uracil + L-3,4-Dihydroxybutan-2-one 4-phosphate => 6,7-Dimethyl-8-(D-ribityl)lumazine. 5-Amino-6-(1-D-ribitylamino)uracil + L-3,4-Dihydroxybutan-2-one 4-phosphate <=> 6,7-Dimethyl-8-(D-ribityl)lumazine + 2 H2O + Orthophosphate (R04457, EC 2.5.1.78). Catalysed by 6,7-dimethyl-8-ribityllumazine synthase: BWR22_10875.
7) 6,7-Dimethyl-8-(D-ribityl)lumazine => Riboflavin. 2 6,7-Dimethyl-8-(D-ribityl)lumazine <=> Riboflavin + 5-Amino-6-(1-D-ribitylamino)uracil (R00066, EC 2.5.1.9). Catalysed by riboflavin synthase: BWR22_01130.
8) Riboflavin => FMN. ATP + Riboflavin <=> ADP + FMN (R00549, EC 2.7.1.26). Catalysed by riboflavin kinase / FMN adenylyltransferase: BWR22_02395.
9) FMN => FAD. ATP + FMN <=> Diphosphate + FAD (R00161, EC 2.7.7.2). Catalysed by riboflavin kinase / FMN adenylyltransferase: BWR22_02395.
